Organism: Punica granatum
Source: MapMan bin assignment (PLAZA 5.0)

Biosynthesis (38):
PGR142G2708, PGR083G0155, PGR119G0726, PGR042G3271, PGR119G1808, PGR042G2422, PGR031G3141, PGR142G1861, PGR142G3245, PGR031G2563, PGR031G2030, PGR042G2828, PGR102G3193, PGR031G1303, PGR042G1915, PGR083G1519, PGR044G2758, PGR042G3748, PGR042G1380, PGR079G0002, PGR142G4275, PGR044G2389, PGR044G0543, PGR119G0653, PGR031G2073,
PGR119G1407, PGR102G1650, PGR142G1188, PGR142G4016, PGR004G2360, PGR004G2655, PGR042G1080, PGR031G1797, PGR031G0350, PGR102G1236, PGR142G2597, PGR142G0042, PGR142G1267

Degradation (25):
PGR004G1614, PGR004G1816, PGR004G1956, PGR004G2556, PGR031G2186, PGR042G0651, PGR042G0940, PGR042G2161, PGR042G2467, PGR042G2498, PGR042G2943, PGR042G3907, PGR044G0968, PGR044G1933, PGR044G2179, PGR044G2706, PGR083G0116, PGR083G1699, PGR102G0043, PGR102G2466, PGR119G0834, PGR119G0884, PGR119G0954, PGR119G2034, PGR142G2328

MapMan bin: Multi-process regulation > phosphatidylinositol and inositol phosphate system
Identifier: 27.5
Parent bin: Multi-process regulation
Child terms with annotated genes: Multi-process regulation > phosphatidylinositol and inositol phosphate system > biosynthesis (38); Multi-process regulation > phosphatidylinositol and inositol phosphate system > degradation (25)
